Organism: Allofranklinella schreckenbergeri. Proteins placed by automatic annotation (unreviewed entries).

Other members. Genes: lspA (EBQ25_08565, A0A3M6Q6F1)

Pathway: lipoprotein biosynthesis (signal peptide cleavage) (protein modification) in Allofranklinella schreckenbergeri.
